Phenylalanine metabolism - Shewanella baltica OS195
KEGG pathway sbn00360
Organism: Shewanella baltica OS195 (Prokaryotes > Bacteria > other Gammaproteobacteria > Shewanella)
Projected from a reference pathway through KEGG orthologs, so not all of it need apply to this organism.
Class: Metabolism > Amino acid metabolism

[Reactions]
  Phenylpyruvate <=> L-Phenylalanine. L-Phenylalanine + 2-Oxoglutarate <=> Phenylpyruvate + L-Glutamate (R00694, EC 2.6.1.1, 2.6.1.57, 2.6.1.9). Catalysed by aspartate aminotransferase: Sbal195_2399; histidinol-phosphate aminotransferase: Sbal195_2538; aromatic-amino-acid transaminase: Sbal195_2206.
  Phenylpyruvate => 2-Hydroxyphenylacetate. Phenylpyruvate + Oxygen <=> 2-Hydroxyphenylacetate + CO2 (R01372, EC 1.13.11.27). Catalysed by 4-hydroxyphenylpyruvate dioxygenase: Sbal195_2729.
  2-Phenylacetamide => Phenylacetic acid. 2-Phenylacetamide + H2O <=> Phenylacetic acid + Ammonia (R02540, EC 3.5.1.4). Catalysed by amidase: Sbal195_3283.
  L-Phenylalanine => N-Acetyl-L-phenylalanine. Acetyl-CoA + L-Phenylalanine <=> CoA + N-Acetyl-L-phenylalanine (R00693, EC 2.3.1.53). Catalysed by L-phenylalanine/L-methionine N-acetyltransferase: Sbal195_2687.
  L-Phenylalanine => 2-Phenylacetamide. L-Phenylalanine + Oxygen <=> 2-Phenylacetamide + CO2 (R00698, EC 1.11.1.21). Catalysed by catalase-peroxidase: Sbal195_3612.
  L-Phenylalanine => L-Tyrosine. Tetrahydrobiopterin + L-Phenylalanine + Oxygen <=> Dihydrobiopterin + L-Tyrosine + H2O (R01795, EC 1.14.16.1). Catalysed by phenylalanine-4-hydroxylase: Sbal195_1515.
